# DNAH17
Organism: Homo sapiens
Evidence: text mining, prediction, high-throughput screens or automatic expansion of pathway diagrams; not curated as such by hand
Identifier: Q9UFH2
Protein name: Dynein axonemal heavy chain 17

Text-mined or predicted regulation:
- Transcription factors without a cited paper, each regulates transcription of DNAH17: ATF1, ATF4, ATF7, CBX2, CEBPG, FLI1, GRHL2, JUN, MAF, NR2F1, PRDM14, USF2, ZNF589 [ReMap, DoRothEA confidence D]; CEBPA, CTCF, EGR1, FOS, FOXA1, GATA2, HNF4A, MITF, SOX2, SPI1, STAT1, TFAP2C [PAZAR, DoRothEA confidence D]; EPAS1 [HOCOMOCO, ReMap, DoRothEA confidence C]; HSF1 [ARACNe-GTEx, HOCOMOCO, JASPAR, ReMap, DoRothEA confidence B]; IRF9, USF1 [ARACNe-GTEx, ReMap, DoRothEA confidence C]; ZNF263 [PAZAR, ReMap, DoRothEA confidence B]

Intercellular roles and location: extracellular, intracellular